EMBL GEMs Methylomarinum vadi IT 4: Arginine and proline metabolism
Organism: Methylomarinum vadi IT 4
30 reactions and 31 genes.
The model file names no subsystems; reactions are grouped by the subsystem or pathway that their identifiers have in BiGG, VMH, KEGG or MetaCyc, so a group may be only a fragment of its pathway.

reaction | equation | compartment | EC | gene rule | PMID
ACODA: Acetylornithine deacetylase | N2-Acetyl-L-ornithine + H2O => Acetate + Ornithine | cytosol | 3.5.1.16 | - | -
OCBT: Ornithine carbamoyltransferase | Carbamoyl phosphate + Ornithine <=> L-Citrulline + H+ + Phosphate | cytosol | 2.1.3.3 | WP_031432915.1 or WP_031434476.1 | -
ARGSS: Argininosuccinate synthase | L-Aspartate + ATP + L-Citrulline => AMP + N(omega)-(L-Arginino)succinate + H+ + Diphosphate | cytosol | 6.3.4.5 | WP_031432927.1 | -
ARGSL: Argininosuccinate lyase | N(omega)-(L-Arginino)succinate <=> L-Arginine + Fumarate | cytosol | 4.3.2.1 | WP_031434739.1 | -
ARGDC: Arginine decarboxylase | L-Arginine + H+ => Agmatine + CO2 | cytosol | 4.1.1.19 | WP_031434013.1 | -
ORNTA: Ornithine transaminase | 2-Oxoglutarate + Ornithine => L-Glutamate + L-Glutamate 5-semialdehyde | cytosol | 2.6.1.13 | WP_031432945.1 or WP_031433795.1 | -
G5SADs: L-glutamate 5-semialdehyde dehydratase (spontaneous) | L-Glutamate 5-semialdehyde => 1-Pyrroline-5-carboxylate + H+ + H2O | cytosol | - | none (spontaneous) | -
P5CD: 1-pyrroline-5-carboxylate dehydrogenase | 1-Pyrroline-5-carboxylate + 2 H2O + NAD+ => L-Glutamate + H+ + NADH | cytosol | 1.5.1.12 | WP_031433713.1 | -
ACGS: N-acetylglutamate synthase | Acetyl-CoA + L-Glutamate => N-Acetyl-L-glutamate + CoA + H+ | cytosol | 2.3.1.1 | WP_031432918.1 or WP_031433778.1 | -
ACGK: Acetylglutamate kinase | N-Acetyl-L-glutamate + ATP => N-Acetyl-L-glutamyl 5-phosphate + ADP | cytosol | 2.7.2.8 | WP_031434752.1 | -
AGPR: N-acetyl-g-glutamyl-phosphate reductase | N-Acetyl-L-glutamate 5-semialdehyde + NADP+ + Phosphate <=> N-Acetyl-L-glutamyl 5-phosphate + H+ + NADPH | cytosol | 1.2.1.38 | WP_031433569.1 | -
ACOTA: Acetylornithine transaminase | N2-Acetyl-L-ornithine + 2-Oxoglutarate <=> N-Acetyl-L-glutamate 5-semialdehyde + L-Glutamate | cytosol | 2.6.1.11 | WP_031432914.1 or WP_031433795.1 | -
GLU5K: Glutamate 5-kinase | ATP + L-Glutamate => ADP + L-Glutamate 5-phosphate | cytosol | 2.7.2.11 | WP_031434746.1 | -
G5SD: Glutamate-5-semialdehyde dehydrogenase | L-Glutamate 5-phosphate + H+ + NADPH => L-Glutamate 5-semialdehyde + NADP+ + Phosphate | cytosol | 1.2.1.41 | WP_031432387.1 or WP_031434122.1 | -
UNK3: 2-keto-4-methylthiobutyrate transamination | L-Glutamate + 2-keto-4-methylthiobutyrate => 2-Oxoglutarate + L-Methionine | cytosol | 2.6.1.5, 2.6.1.57 | WP_031433708.1 | -
ABTA: 4-aminobutyrate transaminase | 4-Aminobutanoate + 2-Oxoglutarate => L-Glutamate + Succinic semialdehyde | cytosol | 2.6.1.19 | WP_031432914.1 | -
SSALx: Succinate-semialdehyde dehydrogenase (NAD) | H2O + NAD+ + Succinic semialdehyde => 2 H+ + NADH + Succinate | cytosol | 1.2.1.24 | WP_031432817.1 or WP_031434871.1 or WP_031435578.1 or (WP_031432817.1 and WP_031435578.1) | -
SSALy: Succinate-semialdehyde dehydrogenase (NADP) | H2O + NADP+ + Succinic semialdehyde => 2 H+ + NADPH + Succinate | cytosol | 1.2.1.79 | WP_031432817.1 or WP_031435578.1 or (WP_031432817.1 and WP_031435578.1) | -
PTRCTA: Putrescine Transaminase | 2-Oxoglutarate + Putrescine => 4-Aminobutanal + L-Glutamate | cytosol | 2.6.1.82 | WP_031432945.1 | -
P5CR: Pyrroline-5-carboxylate reductase | 1-Pyrroline-5-carboxylate + 2 H+ + NADPH => NADP+ + L-Proline | cytosol | 1.5.1.2 | WP_031434749.1 | -
PROD2: Proline dehydrogenase | FAD + L-Proline => 1-Pyrroline-5-carboxylate + FADH2 + H+ | cytosol | 1.5.99.8 | WP_031433713.1 | -
ADMDC: Adenosylmethionine decarboxylase | S-Adenosyl-L-methionine + H+ => S-Adenosylmethioninamine + CO2 | cytosol | 4.1.1.50 | WP_031434215.1 | -
SPMS: Spermidine synthase | S-Adenosylmethioninamine + Putrescine => 5-Methylthioadenosine + H+ + Spermidine | cytosol | 2.5.1.16 | WP_031432211.1 or WP_031434014.1 | -
MTAP: 5  methylthioadenosine phosphorylase | 5-Methylthioadenosine + Phosphate => Adenine + 5-Methylthio-5-deoxy-D-ribose 1-phosphate | cytosol | 2.4.2.28 | WP_031435522.1 | -
MTRI: 5-methylthioribose-1-phosphate isomerase | 5-Methylthio-5-deoxy-D-ribose 1-phosphate <=> 5-Methylthio-5-deoxy-D-ribulose 1-phosphate | cytosol | 5.3.1.23 | WP_031433807.1 | -
MDRPD: 5-Methylthio-5-deoxy-D-ribulose 1-phosphate dehydratase | 5-Methylthio-5-deoxy-D-ribulose 1-phosphate => H2O + 2,3-diketo-5-methylthio-1-phosphopentane | cytosol | 4.2.1.109 | WP_031432658.1 | -
DKMPPD: 2,3-diketo-5-methylthio-1-phosphopentane degradation reaction | H2O + O2 + 2,3-diketo-5-methylthio-1-phosphopentane => Formate + 2 H+ + Phosphate + 2-keto-4-methylthiobutyrate | cytosol | - | - | -
AMPTASEPG: Aminopeptidase (pro-gly) | H2O + L-Prolinylglycine => Glycine + L-Proline | cytosol | - | WP_031433765.1 or WP_031434780.1 | -
ARGDCpp: Arginine decarboxylase | L-Arginine + H+ => Agmatine + CO2 | periplasm | 4.1.1.19 | WP_031434013.1 | -
CBPS: Carbamoyl-phosphate synthase (glutamine-hydrolysing) | 2 ATP + L-Glutamine + H2O + Bicarbonate => 2 ADP + Carbamoyl phosphate + L-Glutamate + 2 H+ + Phosphate | cytosol | 6.3.5.5 | WP_031433682.1 or WP_031433683.1 or (WP_031433682.1 and WP_031433683.1) | -

Genes: WP_031432914.1, WP_031434752.1, WP_031432918.1, WP_031433778.1, WP_031433795.1, WP_031434215.1, WP_031433569.1, WP_031433765.1, WP_031434780.1, WP_031434013.1, WP_031434739.1, WP_031432927.1, WP_031433682.1, WP_031433683.1, WP_031432387.1, WP_031434122.1, WP_031434746.1, WP_031432658.1, WP_031435522.1, WP_031433807.1, WP_031432915.1, WP_031434476.1, WP_031432945.1, WP_031433713.1, WP_031434749.1, WP_031432211.1, WP_031434014.1, WP_031432817.1, WP_031434871.1, WP_031435578.1, WP_031433708.1